Coenzyme F0 biosynthesis in Symbiodinium microadriaticum

Class: Cofactor biosynthesis. Proteins placed by automatic annotation (unreviewed entries).

Member: 7,8-didemethyl-8-hydroxy-5-deazariboflavin synthase (EC 4.3.1.32). Genes: cofG (AK812_SmicGene18259, A0A1Q9DVM3)
  5-amino-5-(4-hydroxybenzyl)-6-(D-ribitylimino)-5,6-dihydrouracil + S-adenosyl-L-methionine = 7,8-didemethyl-8-hydroxy-5-deazariboflavin + 5'-deoxyadenosine + L-methionine + NH4(+) + H(+) [RHEA:55204]
